Pathway: Galactose metabolism - Ixodes scapularis (black-legged tick)
KEGG pathway isc00052
Organism: Ixodes scapularis (black-legged tick) (Eukaryotes > Animals > other Arthropods > Chelicerates)
Genes are placed on KEGG's reference pathway by orthology. The organism may not use every step.
Class: Metabolism > Carbohydrate metabolism

[UDP-Gal biosynthesis, Gal => UDP-Gal (module M00554, complete in this genome)]
1. alpha-D-Galactose => alpha-D-Galactose 1-phosphate. ATP + alpha-D-Galactose <=> ADP + alpha-D-Galactose 1-phosphate (R01092, EC 2.7.1.6). Catalysed by galactokinase: 120841672.
2. alpha-D-Galactose 1-phosphate <=> UDP-alpha-D-galactose. UDP-glucose + alpha-D-Galactose 1-phosphate <=> D-Glucose 1-phosphate + UDP-alpha-D-galactose (R00955, EC 2.7.7.12). Catalysed by UDPglucose--hexose-1-phosphate uridylyltransferase: Galt (115310231).

[Further reactions]
  UDP-alpha-D-galactose <=> UDP-glucose. UDP-glucose <=> UDP-alpha-D-galactose (R00291, EC 5.1.3.2). Catalysed by UDP-glucose 4-epimerase: Gale (120850504).
  alpha-D-Glucose <=> alpha-D-Glucose 6-phosphate. ATP + alpha-D-Glucose <=> ADP + alpha-D-Glucose 6-phosphate (R01786, EC 2.7.1.1). Catalysed by hexokinase: Hex-A (115316021), 115319083, 121836698.
  alpha-D-Glucose 6-phosphate <=> alpha-D-Glucose. alpha-D-Glucose 6-phosphate + H2O <=> alpha-D-Glucose + Orthophosphate (R01788, EC 3.1.3.9). Catalysed by glucose-6-phosphatase: 8027110.

[Modules complete in this genome]
  UDP-Gal biosynthesis, Gal => UDP-Gal (M00554)
